Organism: Anacardium occidentale
Source: CashewCyc enzyme list, placed on PMN pathways by enzyme name (computationally predicted pathway/genome database)

Steps:
1. 1-palmitoyl-2-linoleoyl-phosphatidylcholine + a reduced [NADPH-hemoprotein reductase] + dioxygen => 1-palmitoyl-2-vernoloyl-phosphatidylcholine + an oxidized [NADPH-hemoprotein reductase] + H2O (EC 1.14.14.M33)
   enzyme: linoleate epoxidase, encoded by Anaoc.0005s0416, Anaoc.0008s1156, Anaoc.0008s1352, Anaoc.0008s1160, Anaoc.0008s1163, Anaoc.0008s1357, Anaoc.0008s1159, Anaoc.0008s1153, Anaoc.0008s1158, Anaoc.0016s0602, Anaoc.0742s0001, Anaoc.1243s0002, Anaoc.0016s1529, Anaoc.0016s0700, Anaoc.0798s0002, Anaoc.0798s0004, Anaoc.1639s0001

Genes (17): Anaoc.0005s0416, Anaoc.0008s1156, Anaoc.0008s1352, Anaoc.0008s1160, Anaoc.0008s1163, Anaoc.0008s1357, Anaoc.0008s1159, Anaoc.0008s1153, Anaoc.0008s1158, Anaoc.0016s0602, Anaoc.0742s0001, Anaoc.1243s0002, Anaoc.0016s1529, Anaoc.0016s0700, Anaoc.0798s0002, Anaoc.0798s0004, Anaoc.1639s0001

This is the pathway vernolate biosynthesis II

Identifier: PWY-7634
Synonyms: vernolic acid biosynthesis II
Pathway class: Vernolate Biosynthesis
Linked pathways: a [glycerolipid]-linoleate -> linoleate biosynthesis I (plants)
Expected taxonomic range: Viridiplantae
Expected taxonomic range: Viridiplantae
References: PMID 8267615, 8489257, 11842164, 9572738

Summary (from the reference record of this pathway):
General Background Vernolate (vernolic acid) is an unusual fatty acid with an 18-carbon chain that contains a cis double bond at position 9 and an epoxy group at positions 12-13. This unusual fatty acid is found in high concentration (from 60 up to 75%) in seed oils of several Asteraceae genera, including Stokesia, Vernonia, and Crepis [PMID 7033990], as well as certain Euphorbiaceae species such as Euphorbia lagascae and Bernardia pulchella. Small amount of vernolate and related epoxy fatty acids are also found in Avena sativa (white oat) [PMID 18707115]. Epoxy fatty acids are valuable products and are widely used as plastisizers. The ability of the epoxy group to crosslink makes vernolate-containing oils useful in adhesives and coating materials such as paint. It can also be used as a precursor of monomeric components of nylon-11 and nylon-12. Several types of enzymes have been reported to catalyze the synthesis of vernolate from linoleate. In Crepis palaestina a fatty acid desaturase-like enzyme is responsible for the epoxidation (see vernolate biosynthesis I) [PMID 9572738]. In the plant Euphorbia lagascae two different enzymes have been described - a peroxygenase that can epoxidize free linoleate to generate vernolate [PMID 8267615, 21784965] (see vernolate biosynthesis III), and a cytochrome P450 enzyme (this pathway). About This Pathway The cytochrome P450 has been reported to act on linoleate bound to phosphatidylcholine [PMID 8489257] as well as on free linoleate [PMID 8267615]. A cDNA encoding the enzyme, CYP726A1, was isolated from Euphorbia lagascae and heterologously expressed in yeast, confirming its proposed activity [PMID 11842164]. Its epoxygenase activity was demonstrated in an in vitro enzyme assay with the labeled substrate sn-1-palmitoyl-sn-2-[1[14C]linoleoyl-phosphatidylcholine. The epoxygenase activity was also demonstrated in an in vivo assay of the transgenic yeast cells when the growth medium was supplied with either linoleate or α-linolenate [PMID 11842164].
